MapMan bin: Protein degradation > peptidase families > cysteine-type peptidase activities > AESP caspase-related protease separase
Species: Arabidopsis thaliana
Database: MapMan bin assignment (Mercator4 X4, Ensembl Plants 39)
Identifier: 19.5.1.9
Parent bin: Protein degradation > peptidase families > cysteine-type peptidase activities

Genes assigned to this bin (1):
- ESP
